Polypeptide chain elongation in Saprospira grandis str. Lewin

Class: Protein biosynthesis. Proteins placed by automatic annotation (unreviewed entries).

Other members. Genes: efp (SGRA_2633, H6L833)
